Organism: Bradyrhizobium forestalis. Proteins placed by automatic annotation (unreviewed entries).

Other members. Genes: acpP (CVM73_23550, A0A2M8R4V2)

Pathway: KDO(2)-lipid A biosynthesis (glycolipid biosynthesis) in Bradyrhizobium forestalis.
